A KEGG organism pathway
Organism: Cupriavidus sp. USMAHM13 (Prokaryotes > Bacteria > Betaproteobacteria > Cupriavidus)
Genes are placed on KEGG's reference pathway by orthology. The organism may not use every step.

Reaction sequence 1 (genes listed for only part of it):
Step 1: L-Glutamate => 4-Aminobutanoate. Reaction R00261. No gene is listed for this step.
Step 2: 4-Aminobutanoate <=> Succinate semialdehyde. 4-Aminobutanoate + 2-Oxoglutarate <=> Succinate semialdehyde + L-Glutamate (R01648, EC 2.6.1.19). Catalysed by 4-aminobutyrate aminotransferase: BKK81_20555; 4-aminobutyrate aminotransferase / (S)-3-amino-2-methylpropionate transaminase / 5-aminovalerate transaminase: BKK81_21375. Alternatively: 4-Aminobutanoate + Pyruvate <=> Succinate semialdehyde + L-Alanine (R10178, EC 2.6.1.96). Catalysed by 4-aminobutyrate---pyruvate transaminase: BKK81_02605.
Step 3: Succinate semialdehyde => Succinate. Succinate semialdehyde + NAD+ + H2O <=> Succinate + NADH + H+ (R00713, EC 1.2.1.16). Catalysed by succinate-semialdehyde dehydrogenase / glutarate-semialdehyde dehydrogenase: gabD (BKK81_20930), BKK81_19680, BKK81_24165, gabD (BKK81_31875), gabD (BKK81_21925), gabD (BKK81_20550), gabD (BKK81_24825). Alternatively: Succinate semialdehyde + NADP+ + H2O <=> Succinate + NADPH + H+ (R00714, EC 1.2.1.16, 1.2.1.79). Catalysed by succinate-semialdehyde dehydrogenase / glutarate-semialdehyde dehydrogenase: gabD, BKK81_19680, BKK81_24165.

Reaction sequence 2 (genes listed for only part of it):
Step 1: Acetyl-CoA <=> Acetoacetyl-CoA. 2 Acetyl-CoA <=> CoA + Acetoacetyl-CoA (R00238, EC 2.3.1.16, 2.3.1.9). Catalysed by acetyl-CoA C-acetyltransferase: BKK81_03225, BKK81_22170, BKK81_29775, BKK81_12500, BKK81_12645, BKK81_27235, BKK81_11215, BKK81_09950, BKK81_18560, BKK81_26115, BKK81_30830.
Step 2: Acetoacetyl-CoA + Acetyl-CoA => (S)-3-Hydroxy-3-methylglutaryl-CoA. Reaction R01978. No gene is listed for this step.
Step 3: (S)-3-Hydroxy-3-methylglutaryl-CoA => Acetoacetate + Acetyl-CoA. (S)-3-Hydroxy-3-methylglutaryl-CoA <=> Acetyl-CoA + Acetoacetate (R01360, EC 4.1.3.4). Catalysed by hydroxymethylglutaryl-CoA lyase: BKK81_03290, BKK81_13955, BKK81_20400.
Step 4: Acetoacetate <=> (R)-3-Hydroxybutanoate. (R)-3-Hydroxybutanoate + NAD+ <=> Acetoacetate + NADH + H+ (R01361, EC 1.1.1.30). Catalysed by 3-hydroxybutyrate dehydrogenase: BKK81_09020, BKK81_23020, BKK81_13145.
Step 5: From the product of step 3: Acetoacetate => Acetone. Reaction R01366. No gene is listed for this step.

Further reactions:
  Acetoacetate <=> Acetoacetyl-CoA. Succinyl-CoA + Acetoacetate <=> Succinate + Acetoacetyl-CoA (R00410, EC 2.8.3.5). Catalysed by 3-oxoacid CoA-transferase subunit A: BKK81_09510; 3-oxoacid CoA-transferase subunit B: BKK81_09515.
  Acetoacetate => Acetoacetyl-CoA. ATP + Acetoacetate + CoA <=> AMP + Diphosphate + Acetoacetyl-CoA (R01357, EC 6.2.1.16). Catalysed by acetoacetyl-CoA synthetase: BKK81_10415, BKK81_02155, BKK81_15840.
  Succinate <=> Fumarate. Quinone + Succinate <=> Hydroquinone + Fumarate (R02164, EC 1.3.5.1). Catalysed by succinate dehydrogenase flavoprotein subunit: BKK81_14935; succinate dehydrogenase iron-sulfur subunit: BKK81_14930; succinate dehydrogenase cytochrome b subunit: BKK81_14945; succinate dehydrogenase membrane anchor subunit: BKK81_14940.
  (R)-Malate <=> Pyruvate. (R)-Malate + NAD+ <=> Pyruvate + CO2 + NADH + H+ (R00215, EC 1.1.1.83). Catalysed by tartrate dehydrogenase/decarboxylase / D-malate dehydrogenase: BKK81_04755, BKK81_20915, BKK81_31890, BKK81_20260.
  Pyruvate => (S)-2-Acetolactate. (S)-2-Acetolactate + CO2 <=> 2 Pyruvate (R00226, EC 2.2.1.6). Catalysed by acetolactate synthase I/II/III large subunit: BKK81_18955, BKK81_07860, BKK81_21365, BKK81_30315, BKK81_13200, BKK81_05740, BKK81_20545, BKK81_20615; acetolactate synthase I/III small subunit: BKK81_07865.
  (R)-Acetoin <=> (R,R)-Butane-2,3-diol. (R,R)-Butane-2,3-diol + NAD+ <=> (R)-Acetoin + NADH + H+ (R02946, EC 1.1.1.4). Catalysed by (R,R)-butanediol dehydrogenase / meso-butanediol dehydrogenase / diacetyl reductase: BKK81_28055.
  Diacetyl => (R)-Acetoin. (R)-Acetoin + NAD+ <=> Diacetyl + NADH + H+ (R02855, EC 1.1.1.303). Catalysed by (R,R)-butanediol dehydrogenase / meso-butanediol dehydrogenase / diacetyl reductase: BKK81_28055.
  Butanal => Butanoyl-CoA. Butanal + CoA + NAD+ <=> Butanoyl-CoA + NADH + H+ (R01172, EC 1.2.1.10). Catalysed by acetaldehyde dehydrogenase: BKK81_05960.
  Butanoyl-CoA => Crotonoyl-CoA. Butanoyl-CoA + FAD <=> FADH2 + Crotonoyl-CoA (R01175, EC 1.3.8.1). Catalysed by butyryl-CoA dehydrogenase: BKK81_03235.
  Crotonoyl-CoA => Butanoyl-CoA. Butanoyl-CoA + NAD+ <=> Crotonoyl-CoA + NADH + H+ (R01171, EC 1.3.1.44). Catalysed by enoyl-[acyl-carrier protein] reductase / trans-2-enoyl-CoA reductase (NAD+): BKK81_31720.
  Crotonoyl-CoA <=> (S)-3-Hydroxybutanoyl-CoA. (S)-3-Hydroxybutanoyl-CoA <=> Crotonoyl-CoA + H2O (R03026, EC 4.2.1.150, 4.2.1.17). Catalysed by enoyl-CoA hydratase: BKK81_17750; short-chain-enoyl-CoA hydratase: BKK81_21240, BKK81_27165.
  (S)-3-Hydroxybutanoyl-CoA <=> Acetoacetyl-CoA. (S)-3-Hydroxybutanoyl-CoA + NAD+ <=> Acetoacetyl-CoA + NADH + H+ (R01975, EC 1.1.1.35). Catalysed by 3-hydroxyacyl-CoA dehydrogenase: BKK81_04670, BKK81_30835, BKK81_11225, BKK81_08350, BKK81_26110, BKK81_29840.
  (S)-3-Hydroxybutanoyl-CoA <=> Acetoacetyl-CoA. (S)-3-Hydroxybutanoyl-CoA + NADP+ <=> Acetoacetyl-CoA + NADPH + H+ (R01976, EC 1.1.1.157). Catalysed by 3-hydroxybutyryl-CoA dehydrogenase: BKK81_03860, BKK81_08275, BKK81_31055.
  (R)-3-Hydroxybutanoyl-CoA <=> Acetoacetyl-CoA. (R)-3-Hydroxybutanoyl-CoA + NADP+ <=> Acetoacetyl-CoA + NADPH + H+ (R01977, EC 1.1.1.36). Catalysed by acetoacetyl-CoA reductase: BKK81_12640, BKK81_26080, BKK81_10175.
  (R)-3-Hydroxybutanoyl-CoA <=> Crotonoyl-CoA. (R)-3-Hydroxybutanoyl-CoA <=> Crotonoyl-CoA + H2O (R03027, EC 4.2.1.55). Catalysed by 3-hydroxybutyryl-CoA dehydratase: BKK81_11825.
  (R)-3-Hydroxybutanoyl-CoA <=> Poly-beta-hydroxybutyrate. n (R)-3-Hydroxybutanoyl-CoA <=> Poly-beta-hydroxybutyrate + n CoA (R04254, EC 2.3.1.304). Catalysed by poly[(R)-3-hydroxyalkanoate] polymerase subunit PhaC: BKK81_29890, BKK81_12650.
  Poly-beta-hydroxybutyrate <=> (R)-3-((R)-3-Hydroxybutanoyloxy)butanoate. Poly-beta-hydroxybutyrate + H2O <=> Poly[(R)-3-hydroxybutanoate]x + (R)-3-((R)-3-Hydroxybutanoyloxy)butanoate (R05118, EC 3.1.1.75). Catalysed by poly(3-hydroxybutyrate) depolymerase: BKK81_09085, BKK81_33925, BKK81_25515, BKK81_29945, BKK81_08590, BKK81_15850.
  (R)-3-((R)-3-Hydroxybutanoyloxy)butanoate <=> (R)-3-Hydroxybutanoate. (R)-3-((R)-3-Hydroxybutanoyloxy)butanoate + H2O <=> 2 (R)-3-Hydroxybutanoate (R00048, EC 3.1.1.22). Catalysed by hydroxybutyrate-dimer hydrolase: BKK81_25520.
  4-Hydroxybutanoic acid <=> Succinate semialdehyde. 4-Hydroxybutanoic acid + NAD+ <=> Succinate semialdehyde + NADH + H+ (R01644, EC 1.1.1.61). Catalysed by 4-hydroxybutyrate dehydrogenase: BKK81_11130.
  Maleic acid <=> Fumarate (R01087, EC 5.2.1.1). Catalysed by maleate isomerase: BKK81_02760, BKK81_07360, BKK81_20440.
  Succinyl-CoA <=> Succinate. Succinyl-CoA + Acetate <=> Acetyl-CoA + Succinate (R10343, EC 2.8.3.18). Catalysed by succinyl-CoA:acetate CoA-transferase: BKK81_13005.
  meso-2,3-Butanediol <=> (S)-Acetoin. meso-2,3-Butanediol + NAD+ <=> (S)-Acetoin + NADH + H+ (R10504, EC 1.1.1.-). Catalysed by (R,R)-butanediol dehydrogenase / meso-butanediol dehydrogenase / diacetyl reductase: BKK81_28055.

Compounds on the reference map, across all species:
Pyruvate; Acetyl-CoA; L-Glutamate; 2-Oxoglutarate; Succinate; Succinyl-CoA; Fumarate; Methanol; Butanoyl-CoA; Acetoacetate; Acetone; Succinate semialdehyde; Butanoic acid; Acetoacetyl-CoA; 4-Aminobutanoate; (S)-3-Hydroxy-3-methylglutaryl-CoA; (R)-Malate; Diacetyl; (R)-Acetoin; Crotonoyl-CoA; 4-Hydroxybutanoic acid; (R)-3-Hydroxybutanoate; (S)-3-Hydroxybutanoyl-CoA; Maleic acid; Butanal; (S)-Acetoin; Propan-2-ol; Vinylacetyl-CoA; Glutaconyl-1-CoA; Butanoylphosphate; 2-Hydroxyglutarate; (R,R)-Butane-2,3-diol; (S,S)-Butane-2,3-diol; 2-Hydroxyglutaryl-CoA; (R)-3-Hydroxybutanoyl-CoA; (R)-3-((R)-3-Hydroxybutanoyloxy)butanoate; (S)-2-Acetolactate; 1-Butanol; Poly-beta-hydroxybutyrate; 3-Butynoate; 3-Butyn-1-al; 3-Butyn-1-ol; 4-Hydroxybutyryl-CoA; Methyl acetate; meso-2,3-Butanediol; Propane; Butane

Name of this pathway: Butanoate metabolism - Cupriavidus sp. USMAHM13
KEGG pathway ccup00650
Class: Metabolism > Carbohydrate metabolism

Related pathways:
  Glycolysis / Gluconeogenesis; Citrate cycle (TCA cycle); Alanine, aspartate and glutamate metabolism; Arginine and proline metabolism; Pyruvate metabolism; Vitamin B6 metabolism
